Riboflavin biosynthesis in Paraconexibacter algicola

Class: Cofactor biosynthesis. Proteins placed by automatic annotation (unreviewed entries).

Sub-pathway: 2-hydroxy-3-oxobutyl phosphate from D-ribulose 5-phosphate
Step 1 of 1: 3,4-dihydroxy-2-butanone-4-phosphate synthase (EC 4.1.99.12); GTP cyclohydrolase II (EC 3.5.4.25). Genes: ribBA (C7Y72_17355, A0A2T4UD61)
  D-ribulose 5-phosphate = (2S)-2-hydroxy-3-oxobutyl phosphate + formate + H(+) [RHEA:18457]
  GTP + 4 H2O = 2,5-diamino-6-hydroxy-4-(5-phosphoribosylamino)-pyrimidine + formate + 2 phosphate + 3 H(+) [RHEA:23704]

Sub-pathway: 5-amino-6-(D-ribitylamino)uracil from GTP
Step 2 of 4: diaminohydroxyphosphoribosylaminopyrimidine deaminase (EC 3.5.4.26); 5-amino-6-(5-phosphoribosylamino)uracil reductase (EC 1.1.1.193). Genes: ribD (C7Y72_17365, A0A2T4UD50)
  2,5-diamino-6-hydroxy-4-(5-phosphoribosylamino)-pyrimidine + H2O + H(+) = 5-amino-6-(5-phospho-D-ribosylamino)uracil + NH4(+) [RHEA:21868]
  5-amino-6-(5-phospho-D-ribitylamino)uracil + NADP(+) = 5-amino-6-(5-phospho-D-ribosylamino)uracil + NADPH + H(+) [RHEA:17845]

Sub-pathway: riboflavin from 2-hydroxy-3-oxobutyl phosphate and 5-amino-6-(D-ribitylamino)uracil
Step 1 of 2: 6,7-dimethyl-8-ribityllumazine synthase (EC 2.5.1.78). Genes: ribH (C7Y72_17350, A0A2T4UE65)
  (2S)-2-hydroxy-3-oxobutyl phosphate + 5-amino-6-(D-ribitylamino)uracil = 6,7-dimethyl-8-(1-D-ribityl)lumazine + phosphate + 2 H2O + H(+) [RHEA:26152]
